Pathway: One carbon pool by folate - Flavivirga abyssicola
KEGG pathway fay00670
Organism: Flavivirga abyssicola (Prokaryotes > Bacteria > Bacteroidota > Flavivirga)
The steps and any description are KEGG's general ones. This genome's genes are matched to them by orthology.
Class: Metabolism > Metabolism of cofactors and vitamins

Methionine degradation (module M00035, partly present):
1) L-Methionine => S-Adenosyl-L-methionine. Orthophosphate + Diphosphate + S-Adenosyl-L-methionine <=> ATP + L-Methionine + H2O (R00177, EC 2.5.1.6). Catalysed by S-adenosylmethionine synthetase: metK (Q4Q34_04760).
2) S-Adenosyl-L-methionine => S-Adenosyl-L-homocysteine. Reaction R04858. No gene is listed for this step.
3) S-Adenosyl-L-homocysteine => L-Homocysteine. S-Adenosyl-L-homocysteine + H2O <=> Adenosine + L-Homocysteine (R00192, EC 3.13.2.1). Catalysed by adenosylhomocysteinase: ahcY (Q4Q34_05455).
4) L-Serine + L-Homocysteine => L-Cystathionine. L-Serine + L-Homocysteine <=> L-Cystathionine + H2O (R01290, EC 4.2.1.22). Catalysed by cystathionine beta-synthase: Q4Q34_12595, Q4Q34_17660.

C1-unit interconversion, prokaryotes (module M00140, partly present):
1) Tetrahydrofolate <=> 5,10-Methylenetetrahydrofolate. 5,10-Methylenetetrahydrofolate + Glycine + H2O <=> Tetrahydrofolate + L-Serine (R00945, EC 2.1.2.1). Catalysed by glycine hydroxymethyltransferase: glyA (Q4Q34_18385).
2) 5,10-Methylenetetrahydrofolate <=> 5,10-Methenyltetrahydrofolate. 5,10-Methylenetetrahydrofolate + NADP+ <=> 5,10-Methenyltetrahydrofolate + NADPH (R01220, EC 1.5.1.5). Catalysed by methylenetetrahydrofolate dehydrogenase (NADP+) / methenyltetrahydrofolate cyclohydrolase: Q4Q34_11680.
3) 5,10-Methenyltetrahydrofolate <=> 10-Formyltetrahydrofolate. 5,10-Methenyltetrahydrofolate + H2O <=> 10-Formyltetrahydrofolate + H+ (R01655, EC 3.5.4.9). Catalysed by methylenetetrahydrofolate dehydrogenase (NADP+) / methenyltetrahydrofolate cyclohydrolase: Q4Q34_11680.
4) 10-Formyltetrahydrofolate <=> Tetrahydrofolate. Reaction R00943. No gene is listed for this step.

Further reactions:
5-Methyltetrahydrofolate <=> Tetrahydrofolate. 5-Methyltetrahydrofolate + L-Homocysteine <=> Tetrahydrofolate + L-Methionine (R00946, EC 2.1.1.13). Catalysed by 5-methyltetrahydrofolate--homocysteine methyltransferase: Q4Q34_10195, metH (Q4Q34_10205).
Tetrahydrofolate <=> 5,10-Methylenetetrahydrofolate. [Protein]-S8-aminomethyldihydrolipoyllysine + Tetrahydrofolate <=> Dihydrolipoylprotein + 5,10-Methylenetetrahydrofolate + Ammonia (R04125, EC 2.1.2.10). Catalysed by glycine cleavage system T protein (aminomethyltransferase): gcvT (Q4Q34_16665).
5,10-Methylenetetrahydrofolate <=> Dihydrofolate. dUMP + 5,10-Methylenetetrahydrofolate <=> Dihydrofolate + dTMP (R02101, EC 2.1.1.45). Catalysed by thymidylate synthase: Q4Q34_04360.
Dihydrofolate <=> Tetrahydrofolate. Tetrahydrofolate + NAD+ <=> Dihydrofolate + NADH + H+ (R00936, EC 1.5.1.3). Catalysed by dihydrofolate reductase: Q4Q34_04375.
Dihydrofolate <=> Tetrahydrofolate. Tetrahydrofolate + NADP+ <=> Dihydrofolate + NADPH + H+ (R00939, EC 1.5.1.3). Catalysed by dihydrofolate reductase: Q4Q34_04375.
5,10-Methylenetetrahydrofolate => 5-Methyltetrahydrofolate. 5-Methyltetrahydrofolate + NAD+ <=> 5,10-Methylenetetrahydrofolate + NADH + H+ (R07168, EC 1.5.1.54). Catalysed by methylenetetrahydrofolate reductase (NADH): metF (Q4Q34_10210).
5,10-Methenyltetrahydrofolate => Folinic acid. Folinic acid <=> 5,10-Methenyltetrahydrofolate + H2O (R02300, EC 2.1.2.10). Catalysed by glycine cleavage system T protein (aminomethyltransferase): gcvT.
Folinic acid => 5,10-Methenyltetrahydrofolate. ATP + Folinic acid + H+ <=> ADP + Orthophosphate + 5,10-Methenyltetrahydrofolate (R02301, EC 6.3.3.2). Catalysed by 5-formyltetrahydrofolate cyclo-ligase: Q4Q34_05950.
5,10-Methenyltetrahydrofolate => Tetrahydrofolate. 5'-Phosphoribosylglycinamide + 5,10-Methenyltetrahydrofolate + H2O <=> 5'-Phosphoribosyl-N-formylglycinamide + Tetrahydrofolate (R04326, EC 2.1.2.2). Catalysed by phosphoribosylglycinamide formyltransferase 1: Q4Q34_08210, Q4Q34_17475.
10-Formyltetrahydrofolate => Tetrahydrofolate. 10-Formyltetrahydrofolate + H2O <=> Formate + Tetrahydrofolate (R00944, EC 3.5.1.10). Catalysed by formyltetrahydrofolate deformylase: purU (Q4Q34_13850).
10-Formyltetrahydrofolate <=> Tetrahydrofolate. 10-Formyltetrahydrofolate + 5'-Phosphoribosylglycinamide <=> Tetrahydrofolate + 5'-Phosphoribosyl-N-formylglycinamide (R04325, EC 2.1.2.2). Catalysed by phosphoribosylglycinamide formyltransferase 1: Q4Q34_08210, Q4Q34_17475.
10-Formyltetrahydrofolate <=> Tetrahydrofolate. 10-Formyltetrahydrofolate + 1-(5'-Phosphoribosyl)-5-amino-4-imidazolecarboxamide <=> Tetrahydrofolate + 1-(5'-Phosphoribosyl)-5-formamido-4-imidazolecarboxamide (R04560, EC 2.1.2.3). Catalysed by phosphoribosylaminoimidazolecarboxamide formyltransferase / IMP cyclohydrolase: purH (Q4Q34_04255).
Folate => Tetrahydrofolate. Tetrahydrofolate + 2 NAD+ <=> Folate + 2 NADH + 2 H+ (R00937, EC 1.5.1.3). Catalysed by dihydrofolate reductase: Q4Q34_04375.
Folate => Tetrahydrofolate. Tetrahydrofolate + 2 NADP+ <=> Folate + 2 NADPH + 2 H+ (R00940, EC 1.5.1.3). Catalysed by dihydrofolate reductase: Q4Q34_04375.
Folate <=> Dihydrofolate. Dihydrofolate + NAD+ <=> Folate + NADH + H+ (R02235, EC 1.5.1.3). Catalysed by dihydrofolate reductase: Q4Q34_04375.
Folate <=> Dihydrofolate. Dihydrofolate + NADP+ <=> Folate + NADPH + H+ (R02236, EC 1.5.1.3). Catalysed by dihydrofolate reductase: Q4Q34_04375.

Other genes on the map:
gcvP (Q4Q34_11240): aminomethyl-transferring glycine dehydrogenase [K00281; EC 1.4.4.2]
lpdA (Q4Q34_15060): dihydrolipoyl dehydrogenase [K00382; EC 1.8.1.4]
lpdA (Q4Q34_19000): dihydrolipoyl dehydrogenase [K00382; EC 1.8.1.4]
gcvH (Q4Q34_09685): glycine cleavage system protein GcvH [K02437]

Modules complete in this genome:
Glycine cleavage system (M00621)
